Carbohydrate-active enzymes of one genome, by CAZy family (locus or protein name [GenBank protein]).
Glycoside Hydrolases (GH) in 107 proteins; GlycosylTransferases (GT) in 49 proteins; Polysaccharide Lyases (PL) in 5 proteins; Carbohydrate Esterases (CE) in 7 proteins; Carbohydrate-Binding Modules (CBM) in 16 proteins

GH1
  DGM98_19545 [QWN22025.1]
GH2
  DGM98_03815 [QWN19375.1]
  DGM98_17255 [QWN21638.1]
  DGM98_07125 [QWN19937.1]
  DGM98_22225 [QWN22474.1]
  DGM98_16295 [QWN21477.1]
GH3
  DGM98_20310 [QWN22153.1]
  DGM98_22130 [QWN22459.1]
  DGM98_16300 [QWN21478.1]
  DGM98_10010 [QWN20430.1]
  DGM98_08120 [QWN20120.1]
  DGM98_07270 [QWN19963.1]
GH4
  DGM98_16325 [QWN21481.1]
GH5
  DGM98_00160 [QWN18785.1]
  DGM98_00155 [QWN18784.1]
  DGM98_10030 [QWN20433.1]
  DGM98_00165 [QWN18786.1]
  DGM98_01800 [QWN19041.1]
GH5+CBM2
  DGM98_03330 [QWN19289.1]
GH8
  DGM98_18330 [QWN21822.1]
GH9
  DGM98_13500 [QWN21008.1]
GH10
  DGM98_22220 [QWN22473.1]
  DGM98_22245 [QWN22477.1]
GH12
  DGM98_18290 [QWN21815.1]
GH13
  DGM98_02245 (TreY) [QWN19121.1]
  DGM98_00775 (TreS) [QWN18870.1]
  DGM98_04300 [QWN19463.1]
  DGM98_13945 [QWN21080.1]
  DGM98_00770 [QWN18869.1]
  DGM98_18180 [QWN21797.1]
  DGM98_13915 [QWN21075.1]
GH15
  DGM98_06425 [QWN19820.1]
  DGM98_21310 [QWN22322.1]
  DGM98_16995 [QWN21598.1]
GH18
  DGM98_16285 [QWN21476.1]
GH19
  DGM98_13950 [QWN21081.1]
  DGM98_05795 [QWN19721.1]
GH23
  DGM98_18585 [QWN21861.1]
  DGM98_07950 [QWN20087.1]
  DGM98_13160 [QWN20954.1]
GH23+CBM50
  DGM98_14500 [QWN21178.1]
  DGM98_05965 [QWN19746.1]
GH24
  DGM98_12910 [QWN20908.1]
GH28
  DGM98_03575 [QWN19332.1]
  DGM98_12530 [QWN20839.1]
GH29
  DGM98_07115 [QWN19935.1]
  DGM98_16280 [QWN21475.1]
GH30
  DGM98_06420 [QWN19819.1]
  DGM98_05010 [QWN19588.1]
GH31
  DGM98_09915 [QWN22741.1]
GH33
  DGM98_16370 [QWN21490.1]
GH35
  DGM98_13625 [QWN21024.1]
  DGM98_09910 [QWN22740.1]
  DGM98_16345 [QWN21485.1]
  DGM98_16310 [QWN21479.1]
GH37
  DGM98_03275 (TreA) [QWN19282.1]
GH39
  DGM98_21175 [QWN22298.1]
GH43
  DGM98_13580 [QWN21020.1]
  DGM98_22265 [QWN22481.1]
GH43+CBM91
  DGM98_06950 [QWN19907.1]
  DGM98_22125 [QWN22935.1]
  DGM98_21870 [QWN22417.1]
  DGM98_00825 [QWN18879.1]
GH51
  DGM98_07005 [QWN19916.1]
GH53
  DGM98_07130 [QWN19938.1]
  DGM98_02980 [QWN19247.1]
GH67
  DGM98_22110 [QWN22456.1]
GH73
  DGM98_11015 (FlgJ) [QWN20591.1]
GH74
  DGM98_09900 [QWN20412.1]
GH77
  DGM98_02240 [QWN19120.1]
GH84
  DGM98_20620 [QWN22203.1]
GH89
  DGM98_03820 [QWN19376.1]
GH92
  DGM98_16335 [QWN21483.1]
  DGM98_22820 [QWN22562.1]
  DGM98_06440 [QWN19822.1]
  DGM98_18070 [QWN21776.1]
GH94
  DGM98_21940 [QWN22932.1]
GH95
  DGM98_12385 [QWN20811.1]
  DGM98_09920 [QWN20413.1]
GH97
  DGM98_13930 [QWN21078.1]
  DGM98_17260 [QWN21639.1]
  DGM98_03110 [QWN22637.1]
GH98+CBM35
  DGM98_04410 [QWN19484.1]
GH103
  DGM98_11825 [QWN20719.1]
  DGM98_22465 [QWN22508.1]
  DGM98_03580 (MltB) [QWN19333.1]
GH108
  DGM98_09050 [QWN20274.1]
GH113
  DGM98_18365 [QWN21827.1]
GH115
  DGM98_21935 [QWN22426.1]
GH121
  DGM98_13585 [QWN22789.1]
GH125
  DGM98_16330 [QWN21482.1]
GH144
  DGM98_12225 [QWN20783.1]
GH146
  DGM98_13565 [QWN21017.1]
GH158
  DGM98_04270 [QWN19457.1]
GH186
  DGM98_22400 [QWN22940.1]
GHnc
  DGM98_18980 [QWN21927.1]
  DGM98_13990 [QWN21089.1]
  DGM98_02175 [QWN19111.1]
  DGM98_23190 [QWN23005.1]
  DGM98_06165 (MltG) [QWN19781.1]
  DGM98_03585 [QWN19334.1]
GT1
  DGM98_13765 [QWN21048.1]
  DGM98_20575 [QWN22197.1]
GT2
  DGM98_21340 [QWN22328.1]
  DGM98_10145 (PgaC) [QWN20451.1]
  DGM98_13775 [QWN21050.1]
  DGM98_18385 [QWN21830.1]
  DGM98_09490 [QWN20342.1]
  DGM98_19970 [QWN22095.1]
  DGM98_03360 [QWN19293.1]
  DGM98_11755 [QWN20711.1]
  DGM98_19395 [QWN22886.1]
  DGM98_20515 [QWN22188.1]
  DGM98_16150 [QWN21452.1]
  DGM98_06100 [QWN19769.1]
  DGM98_18340 [QWN21823.1]
  DGM98_18375 [QWN21829.1]
GT2+GT2
  DGM98_10905 [QWN20569.1]
  DGM98_18785 [QWN21895.1]
GT2+GTnc
  DGM98_16470 [QWN21510.1]
GT4
  DGM98_09525 [QWN20349.1]
  DGM98_05545 [QWN19680.1]
  DGM98_19535 [QWN22023.1]
  DGM98_13830 [QWN21060.1]
  DGM98_18780 [QWN22876.1]
  DGM98_09520 [QWN20348.1]
  DGM98_18035 [QWN21772.1]
GT5
  DGM98_02225 [QWN19117.1]
GT9
  DGM98_06005 [QWN19753.1]
GT19
  DGM98_07665 [QWN20034.1]
GT20
  DGM98_17000 (OtsA) [QWN21599.1]
GT25
  DGM98_01085 [QWN18926.1]
GT26
  DGM98_13805 [QWN22795.1]
GT28
  DGM98_04205 (MurG) [QWN19444.1]
GT30
  DGM98_18020 [QWN21769.1]
GT32
  DGM98_13475 [QWN21005.1]
GT41
  DGM98_05055 [QWN19597.1]
GT51
  DGM98_17590 [QWN21697.1]
  DGM98_16465 (MrcB) [QWN21509.1]
  DGM98_16155 [QWN21453.1]
  DGM98_06255 (PbpC) [QWN19793.1]
GT70
  DGM98_13815 [QWN21057.1]
GT94
  DGM98_13825 [QWN21059.1]
GT119
  DGM98_04200 (FtsW) [QWN19443.1]
  DGM98_03570 [QWN19331.1]
GT121
  DGM98_19975 [QWN22096.1]
  DGM98_18030 [QWN21771.1]
GTnc
  DGM98_18415 [QWN21835.1]
  DGM98_03945 [QWN19399.1]
PL1
  DGM98_15835 (fragment) [QWN22826.1]
  DGM98_12520 [QWN20837.1]
PL3
  DGM98_02070 (fragment) [QWN22617.1]
PL4
  DGM98_18285 [QWN21814.1]
PL9
  DGM98_23065 [QWN22971.1]
CE4
  DGM98_01550 (PuuE) [QWN19002.1]
CE4+GH153
  DGM98_10150 (PgaB) [QWN20452.1]
CE9
  DGM98_03850 (NagA) [QWN19382.1]
CE11
  DGM98_04235 [QWN19450.1]
CE12
  DGM98_00855 [QWN18884.1]
CE20
  DGM98_22115 [QWN22457.1]
  DGM98_09905 [QWN22739.1]
CBM48+GH13
  DGM98_02235 (TreZ) [QWN19119.1]
  DGM98_17160 (GlgX) [QWN21622.1]
  DGM98_02255 (GlgX) [QWN19123.1]
  DGM98_02230 [QWN19118.1]
  DGM98_00780 [QWN18871.1]
CBM50
  DGM98_20000 [QWN22101.1]
  DGM98_20180 [QWN22132.1]
  DGM98_09675 [QWN20374.1]

The entry described above is Xanthomonas citri M11.